Pathway: Galactose metabolism - Bacillus rugosus
KEGG pathway bry00052
Organism: Bacillus rugosus (Prokaryotes > Bacteria > Bacilli > Bacillus)
Derived from the reference map by orthology, which does not show that the pathway is active here.
Class: Metabolism > Carbohydrate metabolism

Galactose degradation, Leloir pathway, galactose => alpha-D-glucose-1P (module M00632, complete in this genome):
(1) D-Galactose <=> alpha-D-Galactose (R10619, EC 5.1.3.3). Catalysed by aldose 1-epimerase: galM (M0696_09930).
(2) alpha-D-Galactose => alpha-D-Galactose 1-phosphate. ATP + alpha-D-Galactose <=> ADP + alpha-D-Galactose 1-phosphate (R01092, EC 2.7.1.6). Catalysed by galactokinase: M0696_19390.
(3) alpha-D-Galactose 1-phosphate + UDP-glucose <=> UDP-alpha-D-galactose + D-Glucose 1-phosphate. UDP-glucose + alpha-D-Galactose 1-phosphate <=> D-Glucose 1-phosphate + UDP-alpha-D-galactose (R00955, EC 2.7.7.12). Catalysed by UDPglucose--hexose-1-phosphate uridylyltransferase: galT (M0696_19385).
(4) UDP-alpha-D-galactose <=> UDP-glucose. UDP-glucose <=> UDP-alpha-D-galactose (R00291, EC 5.1.3.2). Catalysed by UDP-glucose 4-epimerase: galE (M0696_19805).

Further reactions:
D-Tagatose 6-phosphate <=> D-Tagatose 1,6-bisphosphate. D-Tagatose 6-phosphate + ATP <=> D-Tagatose 1,6-bisphosphate + ADP (R03236, EC 2.7.1.11). Catalysed by 6-phosphofructokinase 1: pfkA (M0696_14620).
D-Tagatose 6-phosphate <=> D-Tagatose 1,6-bisphosphate. CTP + D-Tagatose 6-phosphate <=> CDP + D-Tagatose 1,6-bisphosphate (R03237, EC 2.7.1.11). Catalysed by 6-phosphofructokinase 1: pfkA.
D-Tagatose 6-phosphate <=> D-Tagatose 1,6-bisphosphate. UTP + D-Tagatose 6-phosphate <=> UDP + D-Tagatose 1,6-bisphosphate (R03238, EC 2.7.1.11). Catalysed by 6-phosphofructokinase 1: pfkA.
D-Tagatose 6-phosphate <=> D-Tagatose 1,6-bisphosphate. ITP + D-Tagatose 6-phosphate <=> IDP + D-Tagatose 1,6-bisphosphate (R03239, EC 2.7.1.11). Catalysed by 6-phosphofructokinase 1: pfkA.
Lactose => alpha-D-Glucose + D-Galactose. Lactose + H2O <=> alpha-D-Glucose + D-Galactose (R01678, EC 3.2.1.23). Catalysed by beta-galactosidase: M0696_04075.
alpha-D-Glucose <=> alpha-D-Glucose 6-phosphate. ATP + alpha-D-Glucose <=> ADP + alpha-D-Glucose 6-phosphate (R01786, EC 2.7.1.2). Catalysed by glucokinase: glcK (M0696_12335).
Galactan => D-Galactose. Galactan + H2O <=> D-Galactose + Galactan (R01105, EC 3.2.1.23). Catalysed by beta-galactosidase: M0696_04075; beta-galactosidase: ganA (M0696_17200).
alpha-D-Galactosyl-(1->3)-1D-myo-inositol <=> D-Galactose + myo-Inositol. alpha-D-Galactosyl-(1->3)-1D-myo-inositol + H2O <=> myo-Inositol + D-Galactose (R01194, EC 3.2.1.22). Catalysed by alpha-galactosidase: melA (M0696_15110).
Raffinose => Sucrose. Raffinose + H2O <=> D-Galactose + Sucrose (R01103, EC 3.2.1.22). Catalysed by alpha-galactosidase: melA.
Sucrose => D-Glucose + D-Fructose. Sucrose + H2O <=> D-Fructose + D-Glucose (R00801, EC 3.2.1.10, 3.2.1.20, 3.2.1.26). Catalysed by oligo-1,6-glucosidase: M0696_01640, malL (M0696_17495); alpha-glucosidase: M0696_15745; beta-fructofuranosidase: sacA (M0696_19310).
Raffinose => Melibiose. Raffinose + H2O <=> Melibiose + D-Fructose (R02410, EC 3.2.1.26). Catalysed by beta-fructofuranosidase: sacA.
Melibiose => D-Galactose + D-Glucose. Melibiose + H2O <=> D-Galactose + D-Glucose (R01101, EC 3.2.1.22). Catalysed by alpha-galactosidase: melA.
Stachyose => D-Galactose + Raffinose. Stachyose + H2O <=> Raffinose + D-Galactose (R03634, EC 3.2.1.22). Catalysed by alpha-galactosidase: melA.
Stachyose => D-Gal alpha 1->6D-Gal alpha 1->6D-Glucose. Stachyose + H2O <=> D-Gal alpha 1->6D-Gal alpha 1->6D-Glucose + D-Fructose (R03635, EC 3.2.1.26). Catalysed by beta-fructofuranosidase: sacA.
D-Gal alpha 1->6D-Gal alpha 1->6D-Glucose => Melibiose + D-Galactose. D-Gal alpha 1->6D-Gal alpha 1->6D-Glucose + H2O <=> D-Galactose + Melibiose (R05549, EC 3.2.1.22). Catalysed by alpha-galactosidase: melA.
D-Glucose 1-phosphate <=> UDP-glucose. UTP + D-Glucose 1-phosphate <=> Diphosphate + UDP-glucose (R00289, EC 2.7.7.9). Catalysed by UTP--glucose-1-phosphate uridylyltransferase: galU (M0696_09825), galU (M0696_18075), M0696_15390.
D-Glucose 1-phosphate <=> alpha-D-Glucose 6-phosphate (R00959, EC 5.4.2.2). Catalysed by phosphoglucomutase: pgcA (M0696_05265).
3-beta-D-Galactosyl-sn-glycerol <=> Glycerol + D-Galactose. 3-beta-D-Galactosyl-sn-glycerol + H2O <=> D-Galactose + Glycerol (R01104, EC 3.2.1.22). Catalysed by alpha-galactosidase: melA.
Epimelibiose <=> D-Mannose + D-Galactose. Epimelibiose + H2O <=> D-Mannose + D-Galactose (R01329, EC 3.2.1.22). Catalysed by alpha-galactosidase: melA.
Melibiitol <=> D-Sorbitol + D-Galactose. Melibiitol + H2O <=> D-Sorbitol + D-Galactose (R02926, EC 3.2.1.22). Catalysed by alpha-galactosidase: melA.

Modules complete in this genome:
Galactose degradation, Leloir pathway, galactose => alpha-D-glucose-1P (M00632)
UDP-Gal biosynthesis, Gal => UDP-Gal (M00554)
